16S rRNA modification in Paenibacillus polymyxa SC2

Genome GCF_000164985.3 (Bacilli); 12 of 16 orthologous groups present.

- RsmA, 16S rRNA A1518 and A1519 N6-dimethyltransferase RsmA/KsgA/DIM1 (COG0030; EC 2.1.1.182): PPSC2_RS28875 (WP_013368670.1, 294 aa)
  adenosine(1518)/adenosine(1519) in 16S rRNA + 4 S-adenosyl-L-methionine = N(6)-dimethyladenosine(1518)/N(6)-dimethyladenosine(1519) in 16S rRNA + 4 S-adenosyl-L-homocysteine + 4 H(+)
- RsmB, 16S rRNA C967 or C1407 C5-methylase, RsmB/RsmF family (COG0144; EC 2.1.1.176): PPSC2_RS37810 (WP_013370513.1, 555 aa), PPSC2_RS44150 (WP_013371845.1, 471 aa)
  cytidine(967) in 16S rRNA + S-adenosyl-L-methionine = 5-methylcytidine(967) in 16S rRNA + S-adenosyl-L-homocysteine + H(+)
- RsmC, 16S rRNA G1207 or 23S rRNA G1835 methylase RsmC/RlmG (COG2813; EC 2.1.1.172;EC 2.1.1.174): PPSC2_RS51195 (WP_013373274.1, 204 aa)
  guanosine(1207) in 16S rRNA + S-adenosyl-L-methionine = N(2)-methylguanosine(1207) in 16S rRNA + S-adenosyl-L-homocysteine + H(+); guanosine(1835) in 23S rRNA + S-adenosyl-L-methionine = N(2)-methylguanosine(1835) in 23S rRNA + S-adenosyl-L-homocysteine + H(+)
- RsmD, 16S rRNA G966 N2-methylase RsmD (COG0742; EC 2.1.1.171): PPSC2_RS38350 (WP_014599656.1, 213 aa)
  guanosine(966) in 16S rRNA + S-adenosyl-L-methionine = N(2)-methylguanosine(966) in 16S rRNA + S-adenosyl-L-homocysteine + H(+)
- RsmE, 16S rRNA U1498 N3-methylase RsmE (COG1385; EC 2.1.1.193): PPSC2_RS45675 (WP_013372165.1, 254 aa)
  uridine(1498) in 16S rRNA + S-adenosyl-L-methionine = N(3)-methyluridine(1498) in 16S rRNA + S-adenosyl-L-homocysteine + H(+)
- RsmG, 16S rRNA G527 N7-methylase RsmG (COG0357; EC 2.1.1.170): PPSC2_RS54205 (WP_013373917.1, 240 aa)
  guanosine(527) in 16S rRNA + S-adenosyl-L-methionine = N(7)-methylguanosine(527) in 16S rRNA + S-adenosyl-L-homocysteine
- RmsH, 16S rRNA C1402 N4-methylase RsmH (COG0275; EC 2.1.1.199): PPSC2_RS35715 (WP_013370064.1, 193 aa), PPSC2_RS45365 (WP_013372098.1, 316 aa)
  cytidine(1402) in 16S rRNA + S-adenosyl-L-methionine = N(4)-methylcytidine(1402) in 16S rRNA + S-adenosyl-L-homocysteine + H(+)
- RsmI, 16S rRNA C1402 (ribose-2'-O) methylase RsmI (COG0313; EC 2.1.1.198): PPSC2_RS28845 (WP_013368665.1, 293 aa)
  cytidine(1402) in 16S rRNA + S-adenosyl-L-methionine = 2'-O-methylcytidine(1402) in 16S rRNA + S-adenosyl-L-homocysteine + H(+)
- RimM, 16S rRNA maturation factor RimM (COG0806): PPSC2_RS38460 (WP_013370649.1, 171 aa)
- RsuA, 16S rRNA U516 or 23S rRNA U2605 pseudouridylate synthase RsuA (COG1187; EC 5.4.99.19): PPSC2_RS29235 (WP_013368734.1, 233 aa), PPSC2_RS37815 (WP_013370514.1, 260 aa), PPSC2_RS40385 (WP_013371058.1, 230 aa), PPSC2_RS43505 (WP_013371714.1, 252 aa)
  uridine(516) in 16S rRNA = pseudouridine(516) in 16S rRNA
- Nop10, rRNA maturation protein Nop10 (COG2260): PPSC2_RS39775 (WP_013370929.1, 305 aa)
- YbeY, 16S rRNA maturation RNase YbeY (COG0319): PPSC2_RS45565 (WP_013372141.1, 165 aa)
Not found in this genome: IMP4 (COG2136), Tsr3 (COG2042), GAR1 (COG3277), RlmE (COG0293)
